Nucleotide excision repair - Bradyrhizobium canariense
KEGG pathway bcan03420
Organism: Bradyrhizobium canariense (Prokaryotes > Bacteria > Alphaproteobacteria > Bradyrhizobium)
The steps and any description are KEGG's general ones. This genome's genes are matched to them by orthology.
Class: Genetic Information Processing > Replication and repair

[Genes]
mfd (BcanWSM471_20775): transcription-repair coupling factor [K03723; EC 5.6.2.4]
BcanWSM471_30455: DEAD/DEAH box helicase [K03723; EC 5.6.2.4]
uvrA (BcanWSM471_21080): excinuclease ABC subunit UvrA [K03701]
uvrA (BcanWSM471_28270): excinuclease ABC subunit UvrA [K03701]
uvrB (BcanWSM471_32620): excinuclease ABC subunit UvrB [K03702]
uvrC (BcanWSM471_32835): excinuclease ABC subunit UvrC [K03703]
BcanWSM471_24260: ATP-dependent helicase [K03657; EC 5.6.2.4]
BcanWSM471_28805: UvrD-helicase domain-containing protein [K03657; EC 5.6.2.4]
polA (BcanWSM471_04840): DNA polymerase I [K02335; EC 2.7.7.7]
ligA (BcanWSM471_28990): NAD-dependent DNA ligase LigA [K01972; EC 6.5.1.2]
